Pathway: Cholesterol metabolism - Callithrix jacchus (white-tufted-ear marmoset)
KEGG pathway cjc04979
Organism: Callithrix jacchus (white-tufted-ear marmoset) (Eukaryotes > Animals > Mammals > Primates)
Derived from the reference map by orthology, which does not show that the pathway is active here.
Class: Organismal Systems > Digestive system

[Interactions and regulation (reference wiring, genes placed by orthology)]
APOC2 activates LPL.
ABCA1 binds APOA1.
APOA1 activates LCAT.
APOC1 activates LCAT.
APOH activates LPL.
ANGPTL8 activates ANGPTL3/ANGPTL4.
ANGPTL3/ANGPTL4 inhibits LPL.
APOA1 binds ABCA1.
APOC1 inhibits CETP.
APOB binds SORT1 and LDLR.
PCSK9 inhibits LDLR by binding.
LDLRAP1 binds LDLR.
APOE binds LRP1/LRP2.
LRPAP1/100406978 [LRPAP1] inhibits LRP1/LRP2.
MYLIP/100385065 [MYLIP] ubiquitinates LDLR.
STARD3 binds VAPA/VAPB.
NPC1 binds OSBPL5.
STARD3 binds VDAC1/VDAC2/VDAC3.
VDAC1/VDAC2/VDAC3 binds TSPO2/TSPO.
TSPO2/TSPO binds VDAC1/VDAC2/VDAC3.
VDAC1/VDAC2/VDAC3 binds STAR.
SORT1 binds APOB.

[Genes]
CYP27A1 (100393783): sterol 26-hydroxylase, mitochondrial [K00488; EC 1.14.15.15]
CYP7A1 (100399021): cytochrome P450 7A1 [K00489; EC 1.14.14.23]
SOAT1 (100387443): sterol O-acyltransferase 1 isoform X1 [K00637; EC 2.3.1.26]
SOAT2 (100412165): sterol O-acyltransferase 2 isoform X5 [K00637; EC 2.3.1.26]
LCAT (108587667): phosphatidylcholine-sterol acyltransferase isoform X1 [K00650; EC 2.3.1.43]
LIPA (100398767): lysosomal acid lipase/cholesteryl ester hydrolase [K01052; EC 3.1.1.13]
LPL (100409187): lipoprotein lipase [K01059; EC 3.1.1.34]
APOE (100401608): apolipoprotein E [K04524]
LRP1 (100397899): prolow-density lipoprotein receptor-related protein 1 [K04550]
ABCA1 (100403133): ATP-binding cassette, subfamily A (ABC1), member 1 [K05641]
ABCB11 (100404882): bile salt export pump isoform X1 [K05664]
ABCG5 (100402892): ATP-binding cassette sub-family G member 5 isoform X1 [K05683]
ABCG8 (100402530): ATP-binding cassette sub-family G member 8 [K05684]
TSPO2 (100400854): translocator protein [K05770]
TSPO (100404107): translocator protein [K05770]
VDAC1 (100399873): voltage-dependent anion-selective channel protein 1 isoform X1 [K05862]
VAPA (100394296): vesicle-associated membrane protein-associated protein A isoform X1 [K06096]
LRP2 (100403066): low-density lipoprotein receptor-related protein 2 isoform X2 [K06233]
CD36 (100387385): platelet glycoprotein 4 [K06259]
APOA1 (100386212): apolipoprotein A-I [K08757]
APOA2 (100409696): apolipoprotein A-II [K08758]
APOC3 (100413593): apolipoprotein C-III [K08759]
APOA4 (100385258): apolipoprotein A-IV [K08760]
PLTP (100405842): phospholipid transfer protein [K08761]
ANGPTL4 (100415086): angiopoietin-like 4 [K08767]
100385065: E3 ubiquitin-protein ligase MYLIP-like [K10637; EC 2.3.2.27]
MYLIP (100397846): E3 ubiquitin-protein ligase MYLIP isoform X1 [K10637; EC 2.3.2.27]
VAPB (100406329): vesicle-associated membrane protein-associated protein B/C isoform X2 [K10707]
NPC1 (100401048): Niemann-Pick C1 protein [K12385]
SORT1 (100403209): sortilin [K12388]
LDLR (100385319): low-density lipoprotein receptor [K12473]
LDLRAP1 (100399816): low density lipoprotein receptor adapter protein 1 isoform X1 [K12474]
PCSK9 (100395116): proprotein convertase subtilisin/kexin type 9 precursor [K13050; EC 3.4.21.-]
NPC2 (100409286): Niemann-Pick C2 protein [K13443]
SCARB1 (100389325): scavenger receptor class B member 1 isoform X1 [K13885]
NCEH1 (100395412): neutral cholesterol ester hydrolase 1 isoform X1 [K14349; EC 3.1.1.-]
APOB (100399617): apolipoprotein B [K14462]
VDAC2 (100399481): voltage-dependent anion-selective channel protein 2 [K15040]
VDAC3 (100398162): voltage-dependent anion-selective channel protein 3 [K15041]
CETP (100410300): cholesteryl ester transfer protein [K16835]
STAR (100387169): steroidogenic acute regulatory protein, mitochondrial [K16931]
APOH (100384972): beta-2-glycoprotein 1 [K17305]
OSBPL5 (100415634): oxysterol-binding protein-related protein 5 isoform X1 [K20464]
LIPC (100385971): hepatic triacylglycerol lipase [K22283; EC 3.1.1.3]
LIPG (100400324): endothelial lipase isoform X1 [K22284; EC 3.1.1.3]
APOC1 (100401980): apolipoprotein C-I [K22286]
APOC2 (100402333): apolipoprotein C-II [K22287]
ANGPTL3 (100412498): angiopoietin-like 3 [K22288]
ANGPTL8 (103789768): angiopoietin-like 8 [K22289]
LRPAP1 (100398674): alpha-2-macroglobulin receptor-associated protein [K22290]
100406978: alpha-2-macroglobulin receptor-associated protein [K22290]
STARD3 (100404763): StAR-related lipid transfer protein 3 [K22291]
